Propanoyl-CoA degradation in Mycolicibacterium vaccae ATCC 25954

Class: Metabolic intermediate metabolism. Proteins placed by automatic annotation (unreviewed entries).

Sub-pathway: succinyl-CoA from propanoyl-CoA
Step 3 of 3: methylmalonyl-CoA mutase (EC 5.4.99.2). Genes: MVAC_21935 (K0UGY2)
  (R)-methylmalonyl-CoA = succinyl-CoA [RHEA:22888]
